1823756.4 (emmamglass/ProbioticsAndWomensHealth): Exchange and demand reactions
Organism: Peptidiphaga gingivicola
46 reactions.

Boundary reactions, extracellular, both ways: Nitrate; Fe2+; Co2+; Mg; 3-Oxalomalate; L-Cysteine; L-Tyrosine; D-Fructose; L-Alanine; Folate; L-Leucine; BIOT; Na+; L-Phenylalanine; L-Valine; PAN; Ca2+; Pyridoxol; K+; Mn2+; Thiamin; L-Proline; Citrulline; Oxaloacetate; Deoxycytidine; Cl-; Phosphate; Nicotinamide; L-Histidine; L-Tryptophan; Riboflavin; L-Methionine; H+; H2O; L-Arginine; L-Asparagine; L-Aspartate; L-Glutamine; L-Glutamate; Glycine; L-Isoleucine; L-Lysine; L-Serine; L-Threonine; D-Glucose.
Boundary reactions, cytosol, leaves the system: Biomass.